Fatty Acid Metabolism in Proteiniphilum saccharofermentans
Subsystem of EMBL GEMs Proteiniphilum saccharofermentans, a genome-scale metabolic model of Proteiniphilum saccharofermentans. It holds 5 reactions.
The model file names no subsystems; reactions are grouped by the subsystem or pathway that their identifiers have in BiGG, VMH, KEGG or MetaCyc, so a group may be only a fragment of its pathway.

reaction | equation | compartment | EC | gene rule | PMID
Palmitoyl CoA desaturase  n C160CoA   n C161CoA | H+ + NADPH + O2 + Palmitoyl-CoA (n-C16:0CoA) -> 2 H2O + Hexadecenoyl-CoA (n-C16:1CoA) + NADP+ | cytosol | 1.14.19.1 | - | -
FAO10 | ATP + 9 CoA + 7 FAD + 8 H2O + 8 NAD+ + Octadecenoate (n-C18:1) -> 9 Acetyl-CoA + AMP + 7 FADH2 + 8 H+ + 8 NADH + Diphosphate | cytosol | - | - | -
PLIPA1E160 | H2O + Phosphatidylethanolamine (dihexadecanoyl, n-C16:0) -> 2-Acyl-sn-glycero-3-phosphoethanolamine (n-C16:0) + H+ + Hexadecanoate (n-C16:0) | cytosol | 3.1.1.32 | - | -
PLIPA1E180 | H2O + Phosphatidylethanolamine (dioctadecanoyl, n-C18:0) -> 2-Acyl-sn-glycero-3-phosphoethanolamine (n-C18:0) + H+ + Octadecanoate (n-C18:0) | cytosol | 3.1.1.32 | - | -
Fatty acid oxidation (octadecanoate) | ATP + 9 CoA + 8 FAD + 8 H2O + 8 NAD+ + Octadecanoate (n-C18:0) -> 9 Acetyl-CoA + AMP + 8 FADH2 + 8 H+ + 8 NADH + Diphosphate | cytosol | - | - | -